Organism: Lonicera japonica
Source: MapMan bin assignment (PLAZA 5.0)

Subgroup 1 (2):
Lj2C381G5, Lj9C633T8

Subgroup 2 (2):
Lj1C1148G7, Lj2A343T74

Non-catalytic regulator (4):
Lj3A1053G43, Lj6C805G9, Lj6C806T3, Lj9P450T18

MapMan bin: Cell wall organisation > pectin > modification and degradation > polygalacturonase activities
Identifier: 21.3.5.1
Parent bin: Cell wall organisation > pectin > modification and degradation
Child terms with annotated genes: Cell wall organisation > pectin > modification and degradation > polygalacturonase activities > polygalacturonase (QRT2) (2); Cell wall organisation > pectin > modification and degradation > polygalacturonase activities > polygalacturonase (QRT3) (2); Cell wall organisation > pectin > modification and degradation > polygalacturonase activities > non-catalytic polygalacturonase regulator (4)
